A KEGG organism pathway
Organism: Nocardiopsis eucommiae (Prokaryotes > Bacteria > Actinomycetota > Nocardiopsis)
Genes are placed on KEGG's reference pathway by orthology. The organism may not use every step.

Genes:
KGD82_23960: DNA-directed RNA polymerase subunit beta' [K03046; EC 2.7.7.6]
KGD82_23785: DNA-directed RNA polymerase subunit alpha [K03040; EC 2.7.7.6]
KGD82_09125: DNA-directed RNA polymerase subunit omega [K03060; EC 2.7.7.6]

Name of this pathway: RNA polymerase - Nocardiopsis eucommiae
KEGG pathway nec03020
Class: Genetic Information Processing > Transcription
